thalianol and derivatives biosynthesis

Organism: Brassica rapa FPsc
Source: Brapa_FPscCyc table of 20180702 (computationally predicted pathway/genome database)

Reaction steps:
1. (3S)-2,3-epoxy-2,3-dihydrosqualene => thalianol (EC 5.4.99.31; RXN-9630)
   no enzyme is linked to this step in the database
2. thalianol + dioxygen + NAD(P)H => a thalian-diol + NAD(P)+ + H2O (EC 1.14.13; RXN-9631)
   enzyme: thalianol hydroxylase, encoded by Brara.A01999, Brara.B00164, Brara.C00199, Brara.C02769, Brara.C04427, Brara.C04429, Brara.D01378, Brara.D01380, Brara.F00837, Brara.H00346, Brara.I04560, Brara.I05096
3. a thalian-diol + NAD(P)H + dioxygen + H+ => a desaturated thalian-diol + NAD(P)+ + 2 H2O (EC 1.14.21; RXN-9637)
   enzyme: thalian-diol desaturase, encoded by Brara.A02834, Brara.B03203, Brara.C02773, Brara.C03288, Brara.C03291, Brara.C03771, Brara.C03772, Brara.C04092, Brara.D01168, Brara.D01449, Brara.E02188, Brara.E02195, Brara.E02673, Brara.E02674, Brara.F00303, Brara.G00773, Brara.H00347, Brara.I01810, Brara.I02156, Brara.I04494, Brara.I04561, Brara.K00556, Brara.K00619, Brara.K00946, Brara.K01369

Genes (37): Brara.A01999, Brara.B00164, Brara.C00199, Brara.C02769, Brara.C04427, Brara.C04429, Brara.D01378, Brara.D01380, Brara.F00837, Brara.H00346, Brara.I04560, Brara.I05096, Brara.A02834, Brara.B03203, Brara.C02773, Brara.C03288, Brara.C03291, Brara.C03771, Brara.C03772, Brara.C04092, Brara.D01168, Brara.D01449, Brara.E02188, Brara.E02195, Brara.E02673, Brara.E02674, Brara.F00303, Brara.G00773, Brara.H00347, Brara.I01810, Brara.I02156, Brara.I04494, Brara.I04561, Brara.K00556, Brara.K00619, Brara.K00946, Brara.K01369

Identifier: PWY-5992
Pathway class: Triterpenoid Biosynthesis
Linked pathways: (3S)-2,3-epoxy-2,3-dihydrosqualene -> epoxysqualene biosynthesis
Evidence in the reference record: experimental
References: PMID 18356490

Summary (from the reference record of this pathway):
Triterpene compounds are plant secondary metabolites that are often involved in plant defense and may also have beneficial effects when ingested by humans. They arise from numerous different cyclizations of 2,3-oxidosqualene catalyzed by various oxidosqualene cyclases (OSCs) [PMID 16581287, 17446857, 10536024]. Attempts to determine the functional specificity of members of the OSC family of enzymes in Arabidopsis led to the discovery that THAS produces thalianol when expressed in yeast [PMID 15208422]. Later studies with plants confirmed that this metabolite is present at low levels in Arabidopsis roots, and that THAS is required for its synthesis [PMID 18356490]. Characterization of plants with mutations in the two adjacent genes coding for enzymes from Brassicaceae-specific families of P450 proteins demonstrate that THAH and THAD further modify thalianol. Like the avenacin gene cluster found in oats, this set of three genes forms another operon-like group of metabolically-related enzymes [PMID 18356490]. The functional importance of this pathway is still under investigation. The three thalianol-related metabolites can be identified in Arabidopsis roots and an accumulation of thalianol and thalian-diol can increase root growth [PMID 18356490]. But, despite the expected role for triterpenes in plant defense, roots of thas, thad, and thah mutants do not appear more susceptible to a few strains of bacterial and plant pathogens that have been tested [PMID 18356490]. In addition, over-expression of THAS and THAD, leading to the ectopic production of thalianol and thalian-diol in aerial tissues can cause stunted plant growth [PMID 18356490]. Further work should help clarify the biological role of thalianol and its derivatives in Arabidopsis thaliana and related species.
